Organism: Limnobaculum parvum. Proteins placed by automatic annotation (unreviewed entries).

Sub-pathway: sulfite from sulfate
Step 1 of 3: sulfate adenylyltransferase (EC 2.7.7.4). Genes: cysN (HYN51_03805, A0A2Y9TW12), cysD (HYN51_03810, A0A2Y9U2N6)
  sulfate + ATP + H(+) = adenosine 5'-phosphosulfate + diphosphate [RHEA:18133]
Step 2 of 3: adenylyl-sulfate kinase (EC 2.7.1.25). Genes: cysC (HYN51_03800, A0A2Y9TW47)
  adenosine 5'-phosphosulfate + ATP = 3'-phosphoadenylyl sulfate + ADP + H(+) [RHEA:24152]
Step 3 of 3: phosphoadenylyl-sulfate reductase (thioredoxin) (EC 1.8.4.8). Genes: cysH (HYN51_03845, A0A2Y9TVK0)
  [thioredoxin]-disulfide + sulfite + adenosine 3',5'-bisphosphate + 2 H(+) = [thioredoxin]-dithiol + 3'-phosphoadenylyl sulfate [RHEA:11724]

Sub-pathway: hydrogen sulfide from sulfite (NADPH route)
Step 1 of 1: assimilatory sulfite reductase (NADPH) (EC 1.8.1.2). Genes: cysJ (HYN51_03855, A0A2Y9TW57), cysI (HYN51_03850, A0A2Y9TW85)
  hydrogen sulfide + 3 NADP(+) + 3 H2O = sulfite + 3 NADPH + 4 H(+) [RHEA:13801]

Pathway: hydrogen sulfide biosynthesis (sulfur metabolism) in Limnobaculum parvum.
